Organism: Homo sapiens
Evidence: text mining, prediction, high-throughput screens or automatic expansion of pathway diagrams; not curated as such by hand

Text-mined or predicted regulation:
1. Transcription factors without a cited paper, each regulates transcription of [this gene product]: ETS1, TAL1 [PAZAR, DoRothEA confidence D]

Intercellular roles and location: intracellular

Target: KRTAP16-1
Identifier: A8MUX0
Protein name: Keratin-associated protein 16-1